Serine biosynthesis in Microvirga ossetica V53m

Genome GCF_002741015.1 (Alphaproteobacteria); 4 of 4 orthologous groups present.

- SerA, Phosphoglycerate dehydrogenase (COG0111; EC 1.1.1.95): BB934_RS00495 (WP_162299201.1, 327 aa), BB934_RS02690 (WP_099508249.1, 329 aa), BB934_RS08495 (WP_099509240.1, 530 aa), BB934_RS17615 (WP_099510800.1, 313 aa), BB934_RS20060 (WP_099511204.1, 415 aa), BB934_RS30830 (WP_099513704.1, 348 aa), BB934_RS34910 (WP_099514400.1, 339 aa), BB934_RS38460 (WP_099514968.1, 321 aa), BB934_RS40395 (WP_099515256.1, 337 aa), BB934_RS42680 (WP_099515693.1, 308 aa), BB934_RS45085 (WP_099516153.1, 317 aa)
- SerC, Phosphoserine aminotransferase (COG1932; EC 2.6.1.52): BB934_RS08500 (WP_099509241.1, 390 aa)
- SerB, Phosphoserine phosphatase (COG0560; EC 3.1.3.3): BB934_RS13980 (WP_237049968.1, 352 aa), BB934_RS19560 (WP_099511125.1, 304 aa), BB934_RS24260 (WP_237050080.1, 352 aa), BB934_RS26235 (WP_173909495.1, 354 aa)
- GlyA, Glycine/serine hydroxymethyltransferase (COG0112; EC 2.1.2.1): BB934_RS27240 (WP_099512468.1, 434 aa)
